Organism: Kribbella albertanoniae. Proteins placed by automatic annotation (unreviewed entries).

Sub-pathway: isocitrate from oxaloacetate
Step 1 of 2: citrate synthase (unknown stereospecificity) (EC 2.3.3.16); citrate (Si)-synthase (EC 2.3.3.1). Genes: E1261_29995 (A0A4R4PL14), E1261_04990 (A0A4R4QF44)
  oxaloacetate + acetyl-CoA + H2O = citrate + CoA + H(+) [RHEA:16845]
Step 2 of 2: aconitate hydratase (EC 4.2.1.3). Genes: acnA (E1261_12395, A0A4R4Q715)
  citrate = D-threo-isocitrate [RHEA:10336]

Sub-pathway: succinyl-CoA from 2-oxoglutarate (dehydrogenase route)
Step 1 of 1: dihydrolipoyllysine-residue succinyltransferase (EC 2.3.1.61); oxoglutarate dehydrogenase (succinyl-transferring) (EC 1.2.4.2). Genes: E1261_20910 (A0A4V2XQT2)
  N(6)-[(R)-dihydrolipoyl]-L-lysyl-[protein] + succinyl-CoA = N(6)-[(R)-S(8)-succinyldihydrolipoyl]-L-lysyl-[protein] + CoA [RHEA:15213]
  N(6)-[(R)-lipoyl]-L-lysyl-[protein] + 2-oxoglutarate + H(+) = N(6)-[(R)-S(8)-succinyldihydrolipoyl]-L-lysyl-[protein] + CO2 [RHEA:12188]

Sub-pathway: succinate from succinyl-CoA (ligase route)
Step 1 of 1: succinate--CoA ligase (ADP-forming) (EC 6.2.1.5); succinate--CoA ligase (GDP-forming) (EC 6.2.1.4). Genes: sucC (E1261_22765, A0A4R4PV52), sucD (E1261_22770, A0A4R4PVE7), sucD (E1261_02480, A0A4R4QH63), sucC (E1261_02485, A0A4R4QIL5)
  succinate + ATP + CoA = succinyl-CoA + ADP + phosphate [RHEA:17661]
  GTP + succinate + CoA = succinyl-CoA + GDP + phosphate [RHEA:22120]

Sub-pathway: fumarate from succinate (eukaryal route)
Step 1 of 1: succinate dehydrogenase (EC 1.3.5.1). Genes: E1261_09615 (A0A4R4Q9I6)
  a quinone + succinate = fumarate + a quinol [RHEA:40523]

Sub-pathway: (S)-malate from fumarate
Step 1 of 1: fumarate hydratase (EC 4.2.1.2). Genes: fumC (E1261_44390, A0A4R4NW25)
  (S)-malate = fumarate + H2O [RHEA:12460]

Not placed at a step:
Other members. Genes: E1261_41105 (A0A4R4NYE6), E1261_42185 (A0A4R4P1T8), E1261_29990 (A0A4R4PKY3)

Pathway: tricarboxylic acid cycle (carbohydrate metabolism) in Kribbella albertanoniae.
